# RNA processing > RNA surveillance > mRNA deadenylation-dependent decay > mRNA decapping complex > regulatory component DCP5

Organism: Amborella trichopoda
Source: MapMan bin assignment (PLAZA 5.0)

Genes assigned to this bin (2):
- ATR0568G041
- ATR0598G050

Identifier: 16.4.2.2.3
Parent bin: RNA processing > RNA surveillance > mRNA deadenylation-dependent decay > mRNA decapping complex
